A KEGG organism pathway
Organism: Ethanoligenens harbinense (Prokaryotes > Bacteria > Clostridia > Ethanoligenens)
Genes are placed on KEGG's reference pathway by orthology. The organism may not use every step.

Reaction sequence 1:
(1) Uracil <=> 5,6-Dihydrouracil. 5,6-Dihydrouracil + NAD+ <=> Uracil + NADH + H+ (R00977, EC 1.3.1.1). Catalysed by dihydropyrimidine dehydrogenase (NAD+) subunit PreT: Ethha_1172; dihydropyrimidine dehydrogenase (NAD+) subunit PreA: Ethha_1173.
(2) 5,6-Dihydrouracil <=> 3-Ureidopropionate. 5,6-Dihydrouracil + H2O <=> 3-Ureidopropionate (R02269, EC 3.5.2.2). Catalysed by dihydropyrimidinase: Ethha_1171.
(3) 3-Ureidopropionate <=> beta-Alanine. 3-Ureidopropionate + H2O <=> beta-Alanine + CO2 + Ammonia (R00905, EC 3.5.1.6). Catalysed by beta-ureidopropionase / N-carbamoyl-L-amino-acid hydrolase: Ethha_1175.
(4) New starting compound: Thymine => (R)-5,6-Dihydrothymine. (R)-5,6-Dihydrothymine + NAD+ <=> Thymine + NADH + H+ (R11026, EC 1.3.1.1). Catalysed by dihydropyrimidine dehydrogenase (NAD+) subunit PreT: Ethha_1172; dihydropyrimidine dehydrogenase (NAD+) subunit PreA: Ethha_1173.
(5) (R)-5,6-Dihydrothymine => (R)-3-Ureidoisobutyrate. (R)-5,6-Dihydrothymine + H2O <=> (R)-3-Ureidoisobutyrate (R03055, EC 3.5.2.2). Catalysed by dihydropyrimidinase: Ethha_1171.
(6) (R)-3-Ureidoisobutyrate => (R)-3-Amino-2-methylpropanoate. (R)-3-Ureidoisobutyrate + H2O <=> (R)-3-Amino-2-methylpropanoate + CO2 + Ammonia (R04666, EC 3.5.1.6). Catalysed by beta-ureidopropionase / N-carbamoyl-L-amino-acid hydrolase: Ethha_1175.

Further reactions:
beta-Alanine <=> 3-Oxopropanoate. beta-Alanine + 2-Oxoglutarate <=> 3-Oxopropanoate + L-Glutamate (R00908, EC 2.6.1.120, 2.6.1.19). Catalysed by 4-aminobutyrate aminotransferase / (S)-3-amino-2-methylpropionate transaminase / 5-aminovalerate transaminase: Ethha_0579, Ethha_2250; beta-alanine---2-oxoglutarate transaminase: Ethha_1174.
beta-Alanine => Pantothenate. ATP + (R)-Pantoate + beta-Alanine <=> AMP + Diphosphate + Pantothenate (R02473, EC 6.3.2.1). Catalysed by pantoate--beta-alanine ligase: Ethha_0067.
L-Aspartate => beta-Alanine. L-Aspartate <=> beta-Alanine + CO2 (R00489, EC 4.1.1.15). Catalysed by glutamate decarboxylase: Ethha_0732.

Name of this pathway: beta-Alanine metabolism - Ethanoligenens harbinense
KEGG pathway eha00410
Class: Metabolism > Metabolism of other amino acids

Modules complete in this genome:
Pyrimidine degradation, uracil => beta-alanine, thymine => 3-aminoisobutanoate (M00046)
